Pathway: Glutathione metabolism - Stieleria neptunia
KEGG pathway snep00480
Organism: Stieleria neptunia (Prokaryotes > Bacteria > Planctomycetota > Stieleria)
Projected from a reference pathway through KEGG orthologs, so not all of it need apply to this organism.
Class: Metabolism > Metabolism of other amino acids

Reactions:
* L-Glutamate => gamma-L-Glutamyl-L-cysteine. ATP + L-Glutamate + L-Cysteine <=> ADP + Orthophosphate + gamma-L-Glutamyl-L-cysteine (R00894, EC 6.3.2.2). Catalysed by glutamate---cysteine ligase / carboxylate-amine ligase: ybdK_1 (Enr13x_26450), ybdK_2 (Enr13x_54570), ybdK_3 (Enr13x_70540).
* 5-Oxoproline => L-Glutamate. ATP + 5-Oxoproline + 2 H2O <=> ADP + Orthophosphate + L-Glutamate (R00251, EC 3.5.2.9). Catalysed by 5-oxoprolinase (ATP-hydrolysing): apc3 (Enr13x_12000).
* NADPH + Glutathione disulfide => NADP+ + Glutathione. 2 Glutathione + NADP+ <=> Glutathione disulfide + NADPH + H+ (R00115, EC 1.8.1.7). Catalysed by glutathione reductase (NADPH): garB (Enr13x_09050).
* Glutathione => Glutathione disulfide. Hydrogen peroxide + 2 Glutathione <=> Glutathione disulfide + 2 H2O (R00274, EC 1.11.1.9). Catalysed by glutathione peroxidase: gpx1 (Enr13x_64730).
* Glutathione => Cys-Gly + L-Glutamate. Glutathione + H2O <=> Cys-Gly + L-Glutamate (R00494, EC 3.4.19.13). Catalysed by gamma-glutamyltranspeptidase / glutathione hydrolase: ggt (Enr13x_39050).
* Cys-Gly => Glycine + L-Cysteine. Cys-Gly + H2O <=> L-Cysteine + Glycine (R00899, EC 3.4.11.1, 3.4.11.2). Catalysed by leucyl aminopeptidase: pepA (Enr13x_00320); aminopeptidase N: pepN (Enr13x_50110).
* Glutathione + L-Amino acid => (5-L-Glutamyl)-L-amino acid + Cys-Gly. Glutathione + L-Amino acid <=> Cys-Gly + (5-L-Glutamyl)-L-amino acid (R01262, EC 2.3.2.2). Catalysed by gamma-glutamyltranspeptidase / glutathione hydrolase: ggt.
* R-S-Glutathione => R-S-Cysteinylglycine + L-Glutamate. R-S-Glutathione + H2O <=> R-S-Cysteinylglycine + L-Glutamate (R03916, EC 2.3.2.2). Catalysed by gamma-glutamyltranspeptidase / glutathione hydrolase: ggt.
* R-S-Cysteinylglycine => S-Substituted L-cysteine + Glycine. R-S-Cysteinylglycine + H2O <=> S-Substituted L-cysteine + Glycine (R04951, EC 3.4.11.1, 3.4.11.2). Catalysed by leucyl aminopeptidase: pepA; aminopeptidase N: pepN.
* NADP+ => NADPH. Isocitrate + NADP+ <=> 2-Oxoglutarate + CO2 + NADPH + H+ (R00267, EC 1.1.1.42). Catalysed by isocitrate dehydrogenase: icd (Enr13x_35250).
* NADP+ => NADPH. 6-Phospho-D-gluconate + NADP+ <=> D-Ribulose 5-phosphate + CO2 + NADPH + H+ (R01528, EC 1.1.1.44). Catalysed by 6-phosphogluconate dehydrogenase: gndA (Enr13x_29550).
* NADP+ => NADPH. beta-D-Glucose 6-phosphate + NADP+ <=> D-Glucono-1,5-lactone 6-phosphate + NADPH + H+ (R02736, EC 1.1.1.363, 1.1.1.49). Catalysed by glucose-6-phosphate 1-dehydrogenase: zwf (Enr13x_29380).
* Putrescine => Spermidine. S-Adenosylmethioninamine + Putrescine <=> 5'-Methylthioadenosine + Spermidine (R01920, EC 2.5.1.16). Catalysed by spermidine synthase: speE (Enr13x_29260).
* Cadaverine => Aminopropylcadaverine. S-Adenosylmethioninamine + Cadaverine <=> 5'-Methylthioadenosine + Aminopropylcadaverine (R08359, EC 2.5.1.16). Catalysed by spermidine synthase: speE.
